A KEGG organism pathway
Organism: Streptomyces spinosirectus (Prokaryotes > Bacteria > Actinomycetota > Streptomyces)
Projected from a reference pathway through KEGG orthologs, so not all of it need apply to this organism.

[Interactions and regulation (reference wiring, genes placed by orthology)]
* bla inhibits beta-Lactam antibiotics.
* beta-Lactam antibiotics inhibits LXH13_25660 [mrcA], mrdA and LXH13_11005 [ftsI].
* beta-Lactam antibiotics indirectly activates LXH13_25980 [oppA] group (LXH13_25980 [oppA], LXH13_25985 [oppB], LXH13_25990 [oppC], LXH13_25995 [oppD], LXH13_26000 [oppF]).
* beta-Lactam antibiotics activates LXH13_17785 [blaR1].
* LXH13_25980 [oppA] group indirectly activates LXH13_15365 [nagZ] group (LXH13_15365 [nagZ], LXH13_26640 [nagZ], LXH13_00805 [nagZ], LXH13_04100 [nagZ]).

[Genes]
* LXH13_15365: glycoside hydrolase family 3 protein [K01207; EC 3.2.1.52]
* LXH13_26640: glycoside hydrolase family 3 protein [K01207; EC 3.2.1.52]
* LXH13_00805: glycoside hydrolase family 3 protein [K01207; EC 3.2.1.52]
* LXH13_04100: glycoside hydrolase family 3 protein [K01207; EC 3.2.1.52]
* LXH13_25980: ABC transporter substrate-binding protein [K15580]
* LXH13_25985: ABC transporter permease [K15581]
* LXH13_25990: ABC transporter permease [K15582]
* LXH13_25995: ABC transporter ATP-binding protein [K15583]
* LXH13_26000: dipeptide ABC transporter ATP-binding protein [K10823]
* LXH13_17785: M56 family metallopeptidase [K02172]
* bla (LXH13_13600): class A beta-lactamase [K17836; EC 3.5.2.6]
* LXH13_25660: penicillin-binding protein [K05366; EC 2.4.99.28, 3.4.16.4]
* mrdA (LXH13_14455): penicillin-binding protein 2 [K05515; EC 3.4.16.4]
* LXH13_11005: penicillin-binding protein 2 [K03587; EC 3.4.16.4]

This pathway is beta-Lactam resistance - Streptomyces spinosirectus.
KEGG pathway sspn01501
Class: Human Diseases > Drug resistance: antimicrobial
